One subsystem of AGORA2 Corynebacterium aurimucosum ATCC 700975, a genome-scale metabolic model of Corynebacterium aurimucosum ATCC 700975, version 2.01: 12 reactions and 13 genes.

1. adenylsuccinate lyase, EC 4.3.2.2
   N6-(1,2-Dicarboxyethyl)-AMP <=> AMP + Fumarate  (cytosol)
   Genes: 548476.3.peg.2217
   Rhea 16856; KEGG R01083; MetaNetX MNXR95493

2. adenylosuccinate lyase, EC 4.3.2.2
   (S)-2-[5-Amino-1-(5-phospho-D-ribosyl)imidazole-4-carboxamido]succinate <=> 5-Amino-1-(5-Phospho-D-ribosyl)imidazole-4-carboxamide + Fumarate  (cytosol)
   Genes: 548476.3.peg.2217
   MetaNetX MNXR95494

3. Phosphoribosylaminoimidazolecarboxamide Formyltransferase, EC 2.1.2.3
   10-Formyltetrahydrofolate + 5-Amino-1-(5-Phospho-D-ribosyl)imidazole-4-carboxamide <=> 5-Formamido-1-(5-phospho-D-ribosyl)imidazole-4-carboxamide + 5,6,7,8-Tetrahydrofolate  (cytosol)
   Genes: 548476.7.520_12.peg
   Rhea 22195; KEGG R04560; MetaNetX MNXR95639

4. IMP Cyclohydrolase, EC 2.1.2.3, 3.5.4.10
   H2O + IMP <=> 5-Formamido-1-(5-phospho-D-ribosyl)imidazole-4-carboxamide  (cytosol)
   Genes: 548476.7.520_12.peg
   Rhea 18448; KEGG R01127; MetaNetX MNXR100783

5. Glutamine Phosphoribosyldiphosphate Amidotransferase, EC 2.4.2.14
   L-glutamine + H2O + 5-Phospho-alpha-D-ribose 1-diphosphate => L-glutamate + Diphosphate + 5-Phospho-beta-D-ribosylamine  (cytosol)
   Genes: 548476.7.1126.peg
   Rhea 14908; KEGG R01072; MetaNetX MNXR100287

6. phosphoribosylglycinamide synthetase, EC 6.3.4.13
   ATP + Glycine + 5-Phospho-beta-D-ribosylamine => ADP + N1-(5-Phospho-D-ribosyl)glycinamide + H+ + phosphate  (cytosol)
   Genes: 548476.7.1105.peg
   MetaNetX MNXR69784

7. phosphoribosylglycinamide formyltransferase, irreversible, EC 2.1.2.2
   10-Formyltetrahydrofolate + N1-(5-Phospho-D-ribosyl)glycinamide => N2-Formyl-N1-(5-phospho-D-ribosyl)glycinamide + H+ + 5,6,7,8-Tetrahydrofolate  (cytosol)
   Genes: 548476.7.1003_4.peg or 548476.7.521_3.peg
   MetaNetX MNXR2551

8. Phosphoribosylformylglycinamidine Synthase, EC 6.3.5.3
   ATP + N2-Formyl-N1-(5-phospho-D-ribosyl)glycinamide + L-glutamine + H2O => ADP + 2-(Formamido)-N1-(5-phospho-D-ribosyl)acetamidine + L-glutamate + H+ + phosphate  (cytosol)
   Genes: 548476.7.1112_7.peg or 548476.7.1113_6.peg
   MetaNetX MNXR103165

9. phosphoribosylaminoimidazole synthase, EC 6.3.3.1
   ATP + 2-(Formamido)-N1-(5-phospho-D-ribosyl)acetamidine => ADP + 5-amino-1-(5-phospho-D-ribosyl)imidazole + 2 H+ + phosphate  (cytosol)
   Genes: 548476.7.1127_8.peg
   MetaNetX MNXR103157

10. Phosphoribosylaminoimidazole carboxylase, EC 4.1.1.21
   5-amino-1-(5-phospho-D-ribosyl)imidazole + ATP + Bicarbonate => 5-amino-1-(5-phospho-D-ribosyl)imidazole-4-carboxylate + ADP + H+ + phosphate  (cytosol)
   Genes: 548476.7.1329_22.peg or 548476.7.1330_9.peg
   MetaNetX MNXR79878

11. phosphoribosylaminoimidazolesuccinocarboxamide synthase, EC 6.3.2.6
   5-amino-1-(5-phospho-D-ribosyl)imidazole-4-carboxylate + L-aspartate + ATP => (S)-2-[5-Amino-1-(5-phospho-D-ribosyl)imidazole-4-carboxamido]succinate + ADP + H+ + phosphate  (cytosol)
   Genes: 548476.7.1108_10.peg
   MetaNetX MNXR103158

12. GAR transformylase-T, EC 2.1.2.-
   ATP + Formate + N1-(5-Phospho-D-ribosyl)glycinamide => ADP + N2-Formyl-N1-(5-phospho-D-ribosyl)glycinamide + H+ + phosphate  (cytosol)
   Genes: g.2212.peg.1317
   MetaNetX MNXR2552

Subsystem: Purine synthesis